N(7)-methylguanine-tRNA biosynthesis in Roseivirga echinicomitans

Class: tRNA modification. Proteins placed by automatic annotation (unreviewed entries).

Member: tRNA (guanine(46)-N(7))-methyltransferase (EC 2.1.1.33). Genes: trmB (AWN68_09240, A0A150X2D4)
  guanosine(46) in tRNA + S-adenosyl-L-methionine = N(7)-methylguanosine(46) in tRNA + S-adenosyl-L-homocysteine [RHEA:42708]
